Organism: Galactobacter valiniphilus. Proteins placed by automatic annotation (unreviewed entries).

Member: phosphoenolpyruvate carboxykinase (GTP) (EC 4.1.1.32). Genes: pckG (DWB68_10495, A0A399JB98)
  oxaloacetate + GTP = phosphoenolpyruvate + GDP + CO2 [RHEA:10388]
Member: fructose-bisphosphatase (EC 3.1.3.11). Genes: glpX (DWB68_05100, A0A399JBJ4)
  beta-D-fructose 1,6-bisphosphate + H2O = beta-D-fructose 6-phosphate + phosphate [RHEA:11064]
Member: triose-phosphate isomerase (EC 5.3.1.1). Genes: tpiA (DWB68_08615, A0A399JC56)
  D-glyceraldehyde 3-phosphate = dihydroxyacetone phosphate [RHEA:18585]

Pathway: gluconeogenesis (carbohydrate biosynthesis) in Galactobacter valiniphilus.
